Protein biosynthesis > mRNA quality control > Exon Junction complex (EJC)
Schrenkiella parvula, MapMan bin assignment (PLAZA 5.0)

Identifier: 17.3.1
Parent bin: Protein biosynthesis > mRNA quality control
Child terms with annotated genes: Protein biosynthesis > mRNA quality control > Exon Junction complex (EJC) > core components (5); Protein biosynthesis > mRNA quality control > Exon Junction complex (EJC) > peripheral components (5)

Protein biosynthesis > mRNA quality control > Exon Junction complex (EJC) > core components (5):
Sp1g00120 Sp1g13590 Sp3g17780 Sp5g35780 Sp1g38150

Protein biosynthesis > mRNA quality control > Exon Junction complex (EJC) > peripheral components (5):
Sp1g10030 Sp1g13510 Sp1g14750 Sp4g12020 Sp7g36210
